MapMan bin: External stimuli response > temperature > cold response > ICE-CBF cold acclimation transcriptional cascade
Species: Calamus simplicifolius
Database: MapMan bin assignment (PLAZA 5.0)
Identifier: 26.4.3.4
Parent bin: External stimuli response > temperature > cold response
Child terms with annotated genes: External stimuli response > temperature > cold response > ICE-CBF cold acclimation transcriptional cascade > transcription factor (ICE1/2) (3); External stimuli response > temperature > cold response > ICE-CBF cold acclimation transcriptional cascade > transcription factor (CBF/DREB1) (1)

External stimuli response > temperature > cold response > ICE-CBF cold acclimation transcriptional cascade > transcription factor (ICE1/2) (3):
CALSI_Maker00016655, CALSI_Maker00018828, CALSI_Maker00037142

External stimuli response > temperature > cold response > ICE-CBF cold acclimation transcriptional cascade > transcription factor (CBF/DREB1) (1):
CALSI_Maker00012029
